EMBL GEMs Idiomarina piscisalsi 10PY1A: Energy Metabolism
Organism: Idiomarina piscisalsi 10PY1A
3 reactions and 1 gene.
The model file names no subsystems; reactions are grouped by the subsystem or pathway that their identifiers have in BiGG, VMH, KEGG or MetaCyc, so a group may be only a fragment of its pathway.

1. Quinon:iron(III) oxidoreductase (FERIRDe)
   2 Fe3+ [extracellular space] + Ubiquinol [cytosol] -> 2 Fe2+ [extracellular space] + 2 H+ [extracellular space] + Ubiquinone [cytosol]

2. Ferredoxin cytochrome c reductase ( 2 protons) (FRDPPCR2)
   2 H+ [periplasm] + Ferredoxin (oxidized form 4:2) [cytosol] + 2 Perimplasmic cytochromes c type reduced 1 [periplasm] <-> 2 H+ [cytosol] + Ferredoxin (reduced form 4:2) [cytosol] + 2 Periplasmic cytochromes c type oxidized 1 [periplasm]
   Genes: WP_053954289.1

3. Outer Membrane Cytochrome Periplasmic Cytochrome redox (electrons in) (OMCPPCI2)
   Outer Membrane Cytochrome c type reduced 1(low potential) [extracellular space] + Periplasmic cytochromes c type oxidized 1 [periplasm] -> Outer Membrane Cytochrome c type oxidized (low potential) [extracellular space] + Perimplasmic cytochromes c type reduced 1 [periplasm]